Path2Models BMID000000142483: Cyanoamino acid metabolism
Organism: Torulaspora delbrueckii
5 reactions and 6 genes.
The model assigns no subsystems; reactions are grouped by the KEGG pathway of their KEGG reaction, so a group may be only a fragment of its pathway. Arrows are two-way because the pipeline did not curate directions.

1. 5,10-Methylenetetrahydrofolate:glycine hydroxymethyltransferase (MNXR2619_i), EC 2.1.2.1
   (6R)-5,10-methylenetetrahydrofolate + H2O + glycine <=> L-serine + (6S)-5,6,7,8-tetrahydrofolate  (intracellular)
   Genes: SHM2 or SHM1 or GCV1

2. (5-Glutamyl)-peptide:amino-acid 5-glutamyltransferase (MNXR41383_i), EC 2.3.2.2
   H2O + gamma-Glutamyl-beta-cyanoalanine <=> H(+) + 3-cyano-L-alaninate + L-glutamate  (intracellular)
   Genes: ECM38

3. gamma-Glutamyl-beta-aminopropiononitrile amidohydrolase (MNXR59575_i), EC 2.3.2.2
   H2O + gamma-glutamyl-beta-aminopropiononitrile <=> β-aminopropionitrile + L-glutamate  (intracellular)
   Genes: ECM38

4. L-Asparagine amidohydrolase (MNXR842_i), EC 3.5.1.1, 3.5.1.38, 3.5.5.4
   NH4(+) + L-aspartate(1-) <=> L-asparagine zwitterion + H2O  (intracellular)
   Genes: ASP1 or ASN2

5. L-aspartate:ammonia ligase (AMP-forming) (MNXR844_i), EC 6.3.1.1, 6.3.5.4
   H(+) + diphosphate(3-) + AMP + L-asparagine zwitterion <=> NH4(+) + ATP + L-aspartate(1-)  (intracellular)
   Genes: ASN2 or ASP1